ABI2: predicted functional interactions
Reactome functional interaction network. Organism: Homo sapiens.

- ABI2 has a predicted functional interaction (classifier score) with ABI1 (0.94), ABL1 (0.93), ABL2 (0.91), CYFIP1 (0.97), NCKAP1L (0.92), SHANK3 (0.93), WASF2 (0.95).